Phospholipid metabolism in Paenibacillus dendritiformis C454

Class: Lipid metabolism. Proteins placed by automatic annotation (unreviewed entries).

Member: acyl phosphate:glycerol-3-phosphate acyltransferase (EC 2.3.1.275). Genes: plsY (PDENDC454_22074, H3SLG7)
  an acyl phosphate + sn-glycerol 3-phosphate = a 1-acyl-sn-glycero-3-phosphate + phosphate [RHEA:34075]
Member: phosphate acyltransferase (EC 2.3.1.274). Genes: plsX (PDENDC454_10600, H3SF15)
  a fatty acyl-[ACP] + phosphate = an acyl phosphate + holo-[ACP] [RHEA:42292]
